# Protein modification > acetylation > NatA N-terminal acetylase complex

Organism: Fragaria vesca
Source: MapMan bin assignment (PLAZA 5.0)

Protein modification > acetylation > NatA N-terminal acetylase complex > catalytic component NAA10 (1):
FvH4_7g01790

Protein modification > acetylation > NatA N-terminal acetylase complex > auxiliary component NAA15 (1):
FvH4_6g30900

Identifier: 18.2.1
Parent bin: Protein modification > acetylation
Child terms with annotated genes: Protein modification > acetylation > NatA N-terminal acetylase complex > catalytic component NAA10 (1); Protein modification > acetylation > NatA N-terminal acetylase complex > auxiliary component NAA15 (1)
